Organism: Kaistella treverensis. Proteins placed by automatic annotation (unreviewed entries).

Member: starch synthase (EC 2.4.1.21). Genes: glgA (SAMN05421638_0871, A0A1I3KL15)
  [(1->4)-alpha-D-glucosyl](n) + ADP-alpha-D-glucose = [(1->4)-alpha-D-glucosyl](n+1) + ADP + H(+) [RHEA:18189]
Other members. Genes: glgB (SAMN05421638_0872, A0A1I3KL31)

Pathway: glycogen biosynthesis (glycan biosynthesis) in Kaistella treverensis.
